Organism: Aegilops tauschii
Source: MapMan bin assignment (PLAZA 5.0)

Protease (1):
AET7Gv21318900

Protease (2):
AET7Gv21158700 AET7Gv20482000

Stabilizing factor (10):
AET1Gv20750000, AET1Gv20750100, AET1Gv20750200, AET4Gv20568100, AET4Gv20600900, AET5Gv20530200, AET5Gv20530300, AET5Gv20530500, AET5Gv20531200, AET7Gv20535900

Factor (1):
AET4Gv20005700

Photoprotective factor (1):
AET1Gv20711000

Assembly factor (1):
AET6Gv20562200

Assembly factor (1):
AET2Gv20521000

Assembly factor (1):
AET7Gv20698100

Assembly factor (1):
AET4Gv20564300

MapMan bin: Photosynthesis > photophosphorylation > photosystem II > repair and reassembly cycle
Identifier: 1.1.1.4
Parent bin: Photosynthesis > photophosphorylation > photosystem II
Child terms with annotated genes: Photosynthesis > photophosphorylation > photosystem II > repair and reassembly cycle > protease (FtsH1/5) (1); Photosynthesis > photophosphorylation > photosystem II > repair and reassembly cycle > protease (FtsH2/8) (2); Photosynthesis > photophosphorylation > photosystem II > repair and reassembly cycle > stabilizing factor (ELIP) (10); Photosynthesis > photophosphorylation > photosystem II > repair and reassembly cycle > repair factor (PPL1) (1); Photosynthesis > photophosphorylation > photosystem II > repair and reassembly cycle > photoprotective factor (MPH1) (1); Photosynthesis > photophosphorylation > photosystem II > repair and reassembly cycle > assembly factor (HHL1) (1); Photosynthesis > photophosphorylation > photosystem II > repair and reassembly cycle > assembly factor (MET1) (1); Photosynthesis > photophosphorylation > photosystem II > repair and reassembly cycle > assembly factor (CYP38) (1); Photosynthesis > photophosphorylation > photosystem II > repair and reassembly cycle > assembly factor (LQY1) (1)
